A KEGG organism pathway
Organism: Acidovorax carolinensis NA2 (Prokaryotes > Bacteria > Betaproteobacteria > Acidovorax)
Projected from a reference pathway through KEGG orthologs, so not all of it need apply to this organism.

[Reactions]
dTDP-glucose => dTDP-4-oxo-6-deoxy-D-glucose. dTDP-glucose <=> dTDP-4-oxo-6-deoxy-D-glucose + H2O (R06513, EC 4.2.1.46). Catalysed by dTDP-glucose 4,6-dehydratase: CBP33_02575.
(S)-4-Hydroxymandelate => 4-Hydroxyphenylglyoxylate. (S)-4-Hydroxymandelate + Oxygen <=> 4-Hydroxyphenylglyoxylate + Hydrogen peroxide (R06633, EC 1.1.3.46). Catalysed by 4-hydroxymandelate oxidase: CBP33_11150.

Name of this pathway: Biosynthesis of vancomycin group antibiotics - Acidovorax carolinensis NA2
KEGG pathway acid01055
Class: Metabolism > Metabolism of terpenoids and polyketides
